L-isoleucine biosynthesis in Alteraurantiacibacter aquimixticola

Class: Amino-acid biosynthesis. Proteins placed by automatic annotation (unreviewed entries).

Sub-pathway: L-isoleucine from 2-oxobutanoate
Step 1 of 4: acetolactate synthase (EC 2.2.1.6). Genes: ilvB (E5222_07735, A0A4T3F0V7), ilvN (E5222_07740, A0A4T3F3T4)
  2 pyruvate + H(+) = (2S)-2-acetolactate + CO2 [RHEA:25249]
Step 2 of 4: ketol-acid reductoisomerase (NADP(+)) (EC 1.1.1.86); ketol-acid reductoisomerase [NAD(P)(+)] (EC 1.1.1.383). Genes: ilvC (E5222_07745, A0A4T3EZI5)
  (2R)-2,3-dihydroxy-3-methylbutanoate + NADP(+) = (2S)-2-acetolactate + NADPH + H(+) [RHEA:22068]
  (2R,3R)-2,3-dihydroxy-3-methylpentanoate + NADP(+) = (S)-2-ethyl-2-hydroxy-3-oxobutanoate + NADPH + H(+) [RHEA:13493]
Step 3 of 4: dihydroxy-acid dehydratase (EC 4.2.1.9). Genes: ilvD (E5222_06490, A0A4T3EYY7)
  (2R)-2,3-dihydroxy-3-methylbutanoate = 3-methyl-2-oxobutanoate + H2O [RHEA:24809]
  (2R,3R)-2,3-dihydroxy-3-methylpentanoate = (S)-3-methyl-2-oxopentanoate + H2O [RHEA:27694]
Step 4 of 4: branched-chain-amino-acid transaminase (EC 2.6.1.42). Genes: E5222_09385 (A0A4T3F6I4)
  L-isoleucine + 2-oxoglutarate = (S)-3-methyl-2-oxopentanoate + L-glutamate [RHEA:24801]
  L-valine + 2-oxoglutarate = 3-methyl-2-oxobutanoate + L-glutamate [RHEA:24813]
  L-leucine + 2-oxoglutarate = 4-methyl-2-oxopentanoate + L-glutamate [RHEA:18321]
